# Corticosteroid 11-beta-dehydrogenase isozyme 1 (DeHydrogenases, Short chain, dhs-30, UniProt Q65ZI3)

Organism: Caenorhabditis elegans
Copies in the complex: 2

## Reactions catalysed
11b-Hydroxyandrost-4-ene-3,17-dione + NADP => NADPH + Hydrogen Ion + Adrenosterone